L-phenylalanine biosynthesis in Photobacterium lipolyticum

Class: Amino-acid biosynthesis. Proteins placed by automatic annotation (unreviewed entries).

Sub-pathway: phenylpyruvate from prephenate
Step 1 of 1: prephenate dehydratase (EC 4.2.1.51); chorismate mutase (EC 5.4.99.5). Genes: pheA (C9I89_21595, A0A2T3MSB0)
  prephenate + H(+) = 3-phenylpyruvate + CO2 + H2O [RHEA:21648]
  chorismate = prephenate [RHEA:13897]
